Purine biosynthesis in Niveispirillum cyanobacteriorum TH16

Genome GCF_002868735.1 (Alphaproteobacteria); 18 of 20 orthologous groups present.

- PurF, Glutamine phosphoribosylpyrophosphate amidotransferase (COG0034; EC 2.4.2.14): C0V82_RS00155 (WP_102113130.1, 483 aa)
  5-phospho-beta-D-ribosylamine + L-glutamate + diphosphate = 5-phospho-alpha-D-ribose 1-diphosphate + L-glutamine + H2O
- PurD, Phosphoribosylamine-glycine ligase (COG0151; EC 6.3.4.13): C0V82_RS05805 (WP_102111514.1, 431 aa)
  5-phospho-beta-D-ribosylamine + glycine + ATP = N(1)-(5-phospho-beta-D-ribosyl)glycinamide + ADP + phosphate + H(+)
- PurN, Folate-dependent phosphoribosylglycinamide formyltransferase (COG0299; EC 2.1.2.2): C0V82_RS00725 (WP_245924115.1, 214 aa)
  N(1)-(5-phospho-beta-D-ribosyl)glycinamide + (6R)-10-formyltetrahydrofolate = N(2)-formyl-N(1)-(5-phospho-beta-D-ribosyl)glycinamide + (6S)-5,6,7,8-tetrahydrofolate + H(+)
- PurT, Formate-dependent phosphoribosylglycinamide formyltransferase (COG0027; EC 2.1.2.-): C0V82_RS20925 (WP_102114300.1, 390 aa)
- PurU, Formyltetrahydrofolate hydrolase (COG0788; EC 3.5.1.10): C0V82_RS04995 (WP_102111376.1, 290 aa)
  (6R)-10-formyltetrahydrofolate + H2O = (6S)-5,6,7,8-tetrahydrofolate + formate + H(+)
- PurL1, Phosphoribosylformylglycinamidine (FGAM) synthase, synthetase domain (COG0046; EC 6.3.5.3): C0V82_RS16855 (WP_102113637.1, 740 aa)
  N(2)-formyl-N(1)-(5-phospho-beta-D-ribosyl)glycinamide + L-glutamine + ATP + H2O = 2-formamido-N(1)-(5-O-phospho-beta-D-ribosyl)acetamidine + L-glutamate + ADP + phosphate + H(+)
- PurL2, Phosphoribosylformylglycinamidine (FGAM) synthase, glutamine amidotransferase domain (COG0047; EC 6.3.5.3): C0V82_RS16850 (WP_102113636.1, 229 aa)
  N(2)-formyl-N(1)-(5-phospho-beta-D-ribosyl)glycinamide + L-glutamine + ATP + H2O = 2-formamido-N(1)-(5-O-phospho-beta-D-ribosyl)acetamidine + L-glutamate + ADP + phosphate + H(+)
- PurS, Phosphoribosylformylglycinamidine (FGAM) synthase, PurS subunit (COG1828; EC 6.3.5.3): C0V82_RS11440 (WP_054167928.1, 80 aa)
  N(2)-formyl-N(1)-(5-phospho-beta-D-ribosyl)glycinamide + L-glutamine + ATP + H2O = 2-formamido-N(1)-(5-O-phospho-beta-D-ribosyl)acetamidine + L-glutamate + ADP + phosphate + H(+)
- PurM, Phosphoribosylaminoimidazole (AIR) synthetase (COG0150; EC 6.3.3.1): C0V82_RS00720 (WP_102110695.1, 352 aa)
  2-formamido-N(1)-(5-O-phospho-beta-D-ribosyl)acetamidine + ATP = 5-amino-1-(5-phospho-beta-D-ribosyl)imidazole + ADP + phosphate + H(+)
- PurK, Phosphoribosylaminoimidazole carboxylase (NCAIR synthetase) (COG0026; EC 6.3.4.18): C0V82_RS03315 (WP_102111109.1, 355 aa)
  5-amino-1-(5-phospho-beta-D-ribosyl)imidazole + hydrogencarbonate + ATP = 5-carboxyamino-1-(5-phospho-D-ribosyl)imidazole + ADP + phosphate + 2 H(+)
- PurE, Phosphoribosylcarboxyaminoimidazole (NCAIR) mutase (COG0041; EC 5.4.99.18): C0V82_RS03310 (WP_102113205.1, 155 aa)
  5-carboxyamino-1-(5-phospho-D-ribosyl)imidazole + H(+) = 5-amino-1-(5-phospho-D-ribosyl)imidazole-4-carboxylate
- PurC, Phosphoribosylaminoimidazole-succinocarboxamide (SAICAR) synthase (COG0152; EC 6.3.2.6): C0V82_RS11435 (WP_054167927.1, 254 aa)
  5-amino-1-(5-phospho-D-ribosyl)imidazole-4-carboxylate + L-aspartate + ATP = (2S)-2-[5-amino-1-(5-phospho-beta-D-ribosyl)imidazole-4-carboxamido]succinate + ADP + phosphate + 2 H(+)
- PurB, Adenylosuccinate lyase (COG0015; EC 4.3.2.2): C0V82_RS12120 (WP_102112567.1, 431 aa)
  (1) N(6)-(1,2-dicarboxyethyl)-AMP = fumarate + AMP. (2) (2S)-2-[5-amino-1-(5-phospho-beta-D-ribosyl)imidazole-4-carboxamido]succinate = 5-amino-1-(5-phospho-beta-D-ribosyl)imidazole-4-carboxamide + fumarate
- PurH, Phosphoribosylaminoimidazolecarboxamide formyltransferase (AICAR transformylase) (COG0138; EC 2.1.2.3): C0V82_RS09115 (WP_102112061.1, 527 aa)
  (6R)-10-formyltetrahydrofolate + 5-amino-1-(5-phospho-beta-D-ribosyl)imidazole-4-carboxamide = 5-formamido-1-(5-phospho-D-ribosyl)imidazole-4-carboxamide + (6S)-5,6,7,8-tetrahydrofolate
- PurA, Adenylosuccinate synthase (COG0104; EC 6.3.4.4): C0V82_RS12615 (WP_102112652.1, 430 aa)
  IMP + L-aspartate + GTP = N(6)-(1,2-dicarboxyethyl)-AMP + GDP + phosphate + 2 H(+)
- GuaB, IMP dehydrogenase/GMP reductase (COG0516; EC 1.1.1.205): C0V82_RS07440 (WP_102111785.1, 489 aa)
  IMP + NAD(+) + H2O = XMP + NADH + H(+)
- GuaA1, GMP synthase, glutamine amidotransferase domain (COG0518; EC 6.3.5.2): C0V82_RS05555 (WP_102111467.1, 526 aa)
  XMP + L-glutamine + ATP + H2O = GMP + L-glutamate + AMP + diphosphate + 2 H(+)
- GuaA2, GMP synthase, PP-ATPase domain/subunit (COG0519; EC 6.3.5.2): C0V82_RS05555 (WP_102111467.1, 526 aa)
  XMP + L-glutamine + ATP + H2O = GMP + L-glutamate + AMP + diphosphate + 2 H(+)
Not found in this genome: PurP (COG1759), PurO (COG3363)
